One subsystem of Path2Models BMID000000140665, a genome-scale metabolic model of Clavispora lusitaniae (strain ATCC 42720): 13 reactions and 12 genes.
The model assigns no subsystems; reactions are grouped by the KEGG pathway of their KEGG reaction, so a group may be only a fragment of its pathway. Arrows are two-way because the pipeline did not curate directions.

reaction | equation | compartment | EC | gene rule | PMID
ATP:L-aspartate 4-phosphotransferase | ATP + L-aspartate(1-) ⇌ 4-phosphonato-L-aspartic acid(2-) + ADP | intracellular | 2.7.2.4 | CLUG_04495 | -
L-Aspartate-4-semialdehyde:NADP+ oxidoreductase (phosphorylating) | H(+) + 4-phosphonato-L-aspartic acid(2-) + NADPH ⇌ L-aspartate 4-semialdehyde + NADP(+) + phosphate | intracellular | 1.2.1.11 | CLUG_00137 | -
L-Homoserine:NAD+ oxidoreductase | H(+) + NADH(2-) + L-aspartate 4-semialdehyde ⇌ L-homoserine zwitterion + NAD(+) | intracellular | 1.1.1.3 | CLUG_01603 | -
L-homoserine:NADP+ oxidoreductase | H(+) + L-aspartate 4-semialdehyde + NADPH ⇌ L-homoserine zwitterion + NADP(+) | intracellular | 1.1.1.3 | CLUG_01603 | -
N6-(L-1,3-Dicarboxypropyl)-L-lysine:NADP+ oxidoreductase | H2O + L-saccharopine + NADP(+) ⇌ H(+) + allysine zwitterion + NADPH + L-glutamate | intracellular | 1.5.1.10, 1.5.1.9 | CLUG_04206 | -
L-2-Aminoadipate-6-semialdehyde:NAD(P)+ 6-oxidoreductase | H(+) + alpha-Aminoadipoyl-S-acyl enzyme + NADPH ⇌ allysine zwitterion + NADP(+) + Holo-Lys2 | intracellular | 1.2.1.31 | CLUG_04446 | -
L-2-Aminoadipate-6-semialdehyde:NAD(P)+ 6-oxidoreductase | L-Aminoadipate_adenylate + Holo-Lys2 ⇌ H(+) + AMP + alpha-Aminoadipoyl-S-acyl enzyme | intracellular | 1.2.1.31 | CLUG_04446 | -
L-2-aminoadipate:2-oxoglutarate aminotransferase | 2-oxoglutarate + L-2-aminoadipate ⇌ 2-oxoadipate(2-) + L-glutamate | intracellular | 2.6.1.39 | CLUG_00783 | -
N6-(L-1,3-Dicarboxypropyl)-L-lysine:NAD+ oxidoreductase (L-lysine-forming) | H2O + L-saccharopine + NAD(+) ⇌ H(+) + NADH(2-) + 2-oxoglutarate + L-lysinium(1+) | intracellular | 1.5.1.7 | CLUG_04507 | -
acetyl-CoA:2-oxoglutarate C-acetyltransferase (thioester-hydrolysing, carboxymethyl forming) | H2O + 2-oxoglutarate + acetyl-CoA(4-) ⇌ H(+) + (2R)-homocitrate + CoA | intracellular | 2.3.3.14, 4.1.3.21 | CLUG_01219 or CLUG_05100 | -
2-Hydroxybutane-1,2,4-tricarboxylate hydro-lyase | H2O + but-1-ene-1,2,4-tricarboxylate ⇌ (2R)-homocitrate | intracellular | 4.2.1.114, 4.2.1.36, 4.2.1.79 | CLUG_00734 or CLUG_01001 | -
L-2-aminoadipate-6-semialdehyde:NAD(P)+ 6-oxidoreductase | H(+) + L-2-aminoadipate + ATP ⇌ diphosphate(3-) + L-Aminoadipate_adenylate | intracellular | 1.2.1.31 | CLUG_04446 | -
Homoisocitrate hydro-lyase | H2O + but-1-ene-1,2,4-tricarboxylate ⇌ (1R,2S)-homoisocitrate | intracellular | 4.2.1.114, 4.2.1.36 | CLUG_00676 | -

Subsystem: Lysine biosynthesis